A KEGG organism pathway
Organism: Prosthecochloris sp. GSB1 (Prokaryotes > Bacteria > Chlorobiota > Prosthecochloris)
The steps and any description are KEGG's general ones. This genome's genes are matched to them by orthology.

Genes:
  recJ (CHL67_08135): single-stranded-DNA-specific exonuclease RecJ [K07462; EC 3.1.-.-]
  CHL67_00775: single-stranded DNA-binding protein [K03111]
  CHL67_10420: single-stranded DNA-binding protein [K03111]
  CHL67_00015: DNA replication and repair protein RecF [K03629]
  recO (CHL67_00975): DNA repair protein RecO [K03584]
  CHL67_06785: recombination protein RecR [K06187]
  recA (CHL67_10360): recombinase RecA [K03553]
  CHL67_09210: DNA polymerase I [K02335; EC 2.7.7.7]
  CHL67_02155: Holliday junction branch migration protein RuvA [K03550]
  CHL67_09050: Holliday junction branch migration DNA helicase RuvB [K03551; EC 5.6.2.4]
  CHL67_09195: crossover junction endodeoxyribonuclease RuvC [K01159; EC 3.1.21.10]
  CHL67_09895: ATP-dependent DNA helicase RecG [K03655; EC 5.6.2.4]
  CHL67_02905: ATP-dependent RecD-like DNA helicase [K03581; EC 3.1.11.5]
  CHL67_06630: DNA polymerase III subunit alpha [K02337; EC 2.7.7.7]
  CHL67_00010: DNA polymerase III subunit beta [K02338; EC 2.7.7.7]
  CHL67_04070: DNA polymerase III subunit gamma/tau [K02343; EC 2.7.7.7]
  holA (CHL67_10425): DNA polymerase III subunit delta [K02340; EC 2.7.7.7]
  CHL67_08955: DNA polymerase III subunit delta' [K02341; EC 2.7.7.7]
  CHL67_06225: DNA polymerase III subunit epsilon [K02342; EC 2.7.7.7]
  CHL67_06910: DNA polymerase III subunit epsilon [K02342; EC 2.7.7.7]
  priA (CHL67_05510): primosomal protein N' [K04066; EC 5.6.2.4]

This pathway is Homologous recombination - Prosthecochloris sp. GSB1.
KEGG pathway pros03440
Class: Genetic Information Processing > Replication and repair

Homologous recombination (HR) is essential for the accurate repair of DNA double-strand breaks (DSBs), potentially lethal lesions. HR takes place in the late S-G2 phase of the cell cycle and involves the generation of a single-stranded region of DNA, followed by strand invasion, formation of a Holliday junction, DNA synthesis using the intact strand as a template, branch migration and resolution. It is investigated that RecA/Rad51 family proteins play a central role. The breast cancer susceptibility protein Brca2 and the RecQ helicase BLM (Bloom syndrome mutated) are tumor suppressors that maintain genome integrity, at least in part, through HR.
